Organism: Phytohabitans houttuyneae. Proteins placed by automatic annotation (unreviewed entries).

Sub-pathway: L-homocysteine from S-adenosyl-L-homocysteine
Step 1 of 1: adenosylhomocysteinase (EC 3.13.2.1). Genes: ahcY_1 (Phou_037720, A0A6V8K365)
  S-adenosyl-L-homocysteine + H2O = L-homocysteine + adenosine [RHEA:21708]

Not placed at a step:
Other members. Genes: ahcY_2 (Phou_088520, A0A6V8KHI7)

Pathway: L-homocysteine biosynthesis (amino-acid biosynthesis) in Phytohabitans houttuyneae.
